Organism: Blastococcus haudaquaticus. Proteins placed by automatic annotation (unreviewed entries).

Member: thymidylate synthase (EC 2.1.1.45). Genes: thyA (SAMN06272739_0026, A0A286HA45)
  dUMP + (6R)-5,10-methylene-5,6,7,8-tetrahydrofolate = 7,8-dihydrofolate + dTMP [RHEA:12104]

Pathway: dTTP biosynthesis (pyrimidine metabolism) in Blastococcus haudaquaticus.
